Organism: Picea abies

Inferred computationally, by protein orthology, from the curated rice pathway; names of forms and residue numbers follow that pathway's proteins.

Steps, following the curated links (steps without a link are placed after those that make their inputs):

Step 1: Conversion of L-Phe into phenylpyruvate utilizing 2-oxo-glutarate
L-Phe + 2OG => L-Glu + phenylpyruvate
Compartment: cytosol
Where:
  L-Phe = L-phenylalanine zwitterion
  2OG = 2-oxoglutarate(2-)
  L-Glu = L-glutamate(1-)
  phenylpyruvate = keto-phenylpyruvic acid

Step 2: Conversion of cytosolic phenylpyruvate into phenylacetaldehyde
phenylpyruvate => CO2 + Phenylacetaldehyde
Compartment: cytosol
Catalyst: Homologues of PDC2, phenylpyruvate decarboxylase activity (EC 4.1.1.43)
Where:
  Homologues of PDC2 = any of MA_127819g0010, MA_398390g0010, MA_161133g0010
Follows, from another pathway: aromatic amino acid transferase
Leads to: step 3

Step 3: Conversion of cytosolic phenylacetaldehyde into phenylethanol
Phenylacetaldehyde + NADH => NAD+ + 2-phenylethanol
Compartment: cytosol
Catalyst: Homologues of ADH, alcohol dehydrogenase (NAD+) activity (EC 1.1.1.1)
Where:
  Homologues of ADH = any of MA_10432693g0010, MA_10427177g0010, MA_95933g0010, MA_30381g0010, MA_10430026g0010

Members (8): MA_10427177g0010, MA_10430026g0010, MA_10432693g0010, MA_127819g0010, MA_161133g0010, MA_30381g0010, MA_398390g0010, MA_95933g0010

Name of the pathway: Phenylalanine degradation III
Plant Reactome R-PAB-1119267; GO: L-phenylalanine catabolic process (GO:0006559)

Part of: Amino acid catabolism